Methionine biosynthesis in Burkholderia cepacia ATCC 25416

Genome GCF_003546465.1 (Betaproteobacteria); 8 of 10 orthologous groups present.

- ThrA, Homoserine dehydrogenase (COG0460; EC 1.1.1.3): DM41_RS18375 (WP_021156505.1, 442 aa), DM41_RS28545 (WP_027790144.1, 359 aa)
  (1) L-homoserine + NAD(+) = L-aspartate 4-semialdehyde + NADH + H(+). (2) L-homoserine + NADP(+) = L-aspartate 4-semialdehyde + NADPH + H(+)
- MetC, Cystathionine gamma-synthase (COG0626; EC 2.5.1.48): DM41_RS17455 (WP_080982136.1, 417 aa), DM41_RS17915 (WP_027787271.1, 393 aa), DM41_RS26990 (WP_027789879.1, 427 aa), DM41_RS28515 (WP_027790138.1, 389 aa), DM41_RS31795 (WP_027790684.1, 396 aa), DM41_RS34515 (WP_027791151.1, 396 aa)
  O-succinyl-L-homoserine + L-cysteine = L,L-cystathionine + succinate + H(+)
- MET2, Homoserine O-acetyltransferase (COG2021; EC 2.3.1.31): DM41_RS07025 (WP_027788865.1, 381 aa), DM41_RS28650 (WP_226128303.1, 402 aa)
  L-homoserine + acetyl-CoA = O-acetyl-L-homoserine + CoA
- MET17, O-acetylhomoserine sulfhydrylase (COG2873; EC 2.5.1.49): DM41_RS33065 (WP_021157380.1, 431 aa)
  O-acetyl-L-homoserine + methanethiol = L-methionine + acetate + H(+)
- MetE, Methionine synthase II (cobalamin-independent) (COG0620; EC 2.1.1.14): DM41_RS30870 (WP_027790526.1, 764 aa)
  5-methyltetrahydropteroyltri-L-glutamate + L-homocysteine = tetrahydropteroyltri-L-glutamate + L-methionine
- MetH1, Methionine synthase I (cobalamin-dependent), methyltransferase domain (COG0646; EC 2.1.1.13): DM41_RS05995 (WP_027789009.1, 355 aa)
  (6S)-5-methyl-5,6,7,8-tetrahydrofolate + L-homocysteine = (6S)-5,6,7,8-tetrahydrofolate + L-methionine
- MetH2, Methionine synthase I, cobalamin-binding domain (COG1410; EC 2.1.1.13): DM41_RS06000 (WP_027789008.1, 905 aa)
  (6S)-5-methyl-5,6,7,8-tetrahydrofolate + L-homocysteine = (6S)-5,6,7,8-tetrahydrofolate + L-methionine
- MetK, S-adenosylmethionine synthetase (COG0192; EC 2.5.1.6): DM41_RS06915 (WP_011353531.1, 395 aa)
  L-methionine + ATP + H2O = S-adenosyl-L-methionine + phosphate + diphosphate
Not found in this genome: MetA (COG1897), MetK2 (COG1812)
